Pathway: Thiamine metabolism - Collinsella sp. zg1085
KEGG pathway coll00730
Organism: Collinsella sp. zg1085 (Prokaryotes > Bacteria > Actinomycetota > Collinsella)
Derived from the reference map by orthology, which does not show that the pathway is active here.
Class: Metabolism > Metabolism of cofactors and vitamins

[Reactions]
- Adenylyl-[sulfur-carrier protein] => Thiocarboxy-[sulfur-carrier protein]. [Enzyme]-S-sulfanylcysteine + Adenylyl-[sulfur-carrier protein] + Reduced acceptor <=> AMP + Thiocarboxy-[sulfur-carrier protein] + [Enzyme]-cysteine + Acceptor (R07461, EC 2.8.1.4). Catalysed by tRNA uracil 4-sulfurtransferase: thiI (KPC83_03695).
- Thiamin monophosphate => Thiamine. Thiamin monophosphate + H2O <=> Thiamine + Orthophosphate (R02135, EC 3.1.3.100). Catalysed by ribosome biogenesis GTPase / thiamine phosphate phosphatase: rsgA (KPC83_06450).
- Thiamine => Thiamin diphosphate. ATP + Thiamine <=> AMP + Thiamin diphosphate (R00619, EC 2.7.6.2). Catalysed by thiamine pyrophosphokinase: KPC83_04615.
- Thiamin diphosphate => Thiamin monophosphate. Thiamin diphosphate + H2O <=> Thiamin monophosphate + Orthophosphate (R00615, EC 3.6.1.-). Catalysed by ribosome biogenesis GTPase / thiamine phosphate phosphatase: rsgA.
- Thiamin diphosphate => Thiamin triphosphate. Thiamin diphosphate + ADP <=> Thiamin triphosphate + AMP (R11319, EC 2.7.4.3). Catalysed by adenylate kinase: KPC83_01630.
- D-Glyceraldehyde 3-phosphate + Pyruvate => 1-Deoxy-D-xylulose 5-phosphate. Pyruvate + D-Glyceraldehyde 3-phosphate <=> 1-Deoxy-D-xylulose 5-phosphate + CO2 (R05636, EC 2.2.1.7). Catalysed by 1-deoxy-D-xylulose-5-phosphate synthase: KPC83_01375, KPC83_01555.
- [Enzyme]-cysteine + L-Cysteine => [Enzyme]-S-sulfanylcysteine. [Enzyme]-cysteine + L-Cysteine <=> [Enzyme]-S-sulfanylcysteine + L-Alanine (R07460, EC 2.8.1.7). Catalysed by cysteine desulfurase: KPC83_00900, KPC83_03950.
